Type II secretion/Type IV pili in Rhodomicrobium vannielii ATCC 17100

Genome GCF_000166055.1 (Alphaproteobacteria); 7 of 27 orthologous groups present.

- GspD, Type II/type III secretion systems/type IV pilus secretin GspD/PulD/PilQ/YscC/InvG/EscC/HrcC,GspD/ SctC family (COG1450): RVAN_RS09145 (WP_013419450.1, 636 aa)
- GspE, Type II secretion system/type IV pilus assembly ATPase GspE/PulE/PilB (COG2804): RVAN_RS09110 (WP_013419443.1, 518 aa)
- GspF, Type II secretion system/type IV pilus membrane platform protein GspF/PulF/PilC (COG1459): RVAN_RS09105 (WP_013419442.1, 396 aa)
- GspO, Type II secretion system/type IV prepilin peptidase GspO/PulO/PilD (COG1989): RVAN_RS09095 (WP_013419440.1, 165 aa)
- GspO, Type II secretion system/type IV prepilin peptidase GspO/PulO/PilD (COG2165): RVAN_RS09100 (WP_013419441.1, 176 aa), RVAN_RS09135 (WP_013419448.1, 137 aa)
- PilO, Type II secretion system/type IV pilus alignment protein PilO (COG3167): RVAN_RS09125 (WP_041787412.1, 174 aa)
- PilF, Type IV pilus assembly pilotin PilF, contains TPR repeats (COG3063): RVAN_RS02675 (WP_013418223.1, 607 aa), RVAN_RS06320 (WP_049779242.1, 443 aa)
Not found in this genome: EpsS (COG6003), FimT (COG4970), GspC (COG3031), GspL (COG4972), GspM (COG3166), GspN (COG6001), GspS (COG6002), ComE (COG4796), PulJ (COG4795), FimV (COG3170), PilA (COG4969), PilE (COG4968), PilJ (COG6004), PilT (COG2805), PilV (COG4967), PilW (COG4966), PilX (COG4726), PilY1 (COG3419), PilX2 (COG6006), PilY2 (COG6005)
